Organism: Solanum lycopersicum

Ligands in cell-cell communication lists:
K4DGY6: listed by PlantPhoneDB; from orthologs

Receptor: K4AWU3